FAD biosynthesis in Endozoicomonas montiporae

Class: Cofactor biosynthesis. Proteins placed by automatic annotation (unreviewed entries).

Sub-pathway: FAD from FMN
Step 1 of 1: FAD synthase (EC 2.7.7.2); riboflavin kinase (EC 2.7.1.26). Genes: GZ77_08810 (A0A081N7N1)
  FMN + ATP + H(+) = FAD + diphosphate [RHEA:17237]
  riboflavin + ATP = FMN + ADP + H(+) [RHEA:14357]
